Pathway: Glyoxylate and dicarboxylate metabolism - Pongo pygmaeus (Bornean orangutan)
KEGG pathway ppyg00630
Organism: Pongo pygmaeus (Bornean orangutan) (Eukaryotes > Animals > Mammals > Primates)
Projected from a reference pathway through KEGG orthologs, so not all of it need apply to this organism.
Class: Metabolism > Carbohydrate metabolism

Propanoyl-CoA metabolism, propanoyl-CoA => succinyl-CoA (module M00741, complete in this genome):
1) Propanoyl-CoA => (S)-Methylmalonyl-CoA. ATP + Propanoyl-CoA + HCO3- <=> ADP + Orthophosphate + (S)-Methylmalonyl-CoA (R01859, EC 6.4.1.3). Catalysed by propionyl-CoA carboxylase alpha subunit: PCCA (129011166); propionyl-CoA carboxylase beta subunit: PCCB (129033670).
2) (S)-Methylmalonyl-CoA => (R)-Methylmalonyl-CoA. (R)-Methylmalonyl-CoA <=> (S)-Methylmalonyl-CoA (R02765, EC 5.1.99.1). Catalysed by methylmalonyl-CoA/ethylmalonyl-CoA epimerase: 129014590, MCEE (129030270).
3) (R)-Methylmalonyl-CoA <=> Succinyl-CoA (R00833, EC 5.4.99.2). Catalysed by methylmalonyl-CoA mutase: MMUT (129038582).

Photorespiration (module M00532, partly present):
1) D-Ribulose 1,5-bisphosphate => 2-Phosphoglycolate + 3-Phospho-D-glycerate. Reaction R03140. No gene is listed for this step.
2) 2-Phosphoglycolate => Glycolate. 2-Phosphoglycolate + H2O <=> Glycolate + Orthophosphate (R01334, EC 3.1.3.18). Catalysed by phosphoglycolate phosphatase: PGP (129015978).
3) Glycolate + Oxygen <=> Glyoxylate + Hydrogen peroxide (R00475, EC 1.1.3.15). Catalysed by (S)-2-hydroxy-acid oxidase: HAO2 (129015927), HAO1 (129021789).
4) Hydrogen peroxide => Oxygen. 2 Hydrogen peroxide <=> Oxygen + 2 H2O (R00009, EC 1.11.1.6). Catalysed by catalase: CAT (129008154).
5) From the product of step 3: Glyoxylate + L-Glutamate => 2-Oxoglutarate + Glycine. Glycine + 2-Oxoglutarate <=> Glyoxylate + L-Glutamate (R00372, EC 2.6.1.44). Catalysed by alanine-glyoxylate transaminase / (R)-3-amino-2-methylpropionate-pyruvate transaminase: AGXT2 (129036092); alanine-glyoxylate transaminase / serine-glyoxylate transaminase / serine-pyruvate transaminase: AGXT (129032052).
Alternative to step 5: Glyoxylate => Glycine. L-Alanine + Glyoxylate <=> Pyruvate + Glycine (R00369, EC 2.6.1.44). Catalysed by alanine-glyoxylate transaminase / (R)-3-amino-2-methylpropionate-pyruvate transaminase: AGXT2; alanine-glyoxylate transaminase / serine-glyoxylate transaminase / serine-pyruvate transaminase: AGXT.
6) Glycine => L-Serine. 5,10-Methylenetetrahydrofolate + Glycine + H2O <=> Tetrahydrofolate + L-Serine (R00945, EC 2.1.2.1). Catalysed by glycine hydroxymethyltransferase: SHMT2 (129010953), SHMT1 (129018034).
7) L-Serine + Glyoxylate <=> Hydroxypyruvate + Glycine (R00588, EC 2.6.1.45). Catalysed by alanine-glyoxylate transaminase / serine-glyoxylate transaminase / serine-pyruvate transaminase: AGXT.
8) Hydroxypyruvate => D-Glycerate. D-Glycerate + NAD+ <=> Hydroxypyruvate + NADH + H+ (R01388, EC 1.1.1.81). Catalysed by glyoxylate/hydroxypyruvate reductase: GRHPR (129043591). Alternatively: D-Glycerate + NADP+ <=> Hydroxypyruvate + NADPH + H+ (R01392, EC 1.1.1.79, 1.1.1.81). Catalysed by glyoxylate/hydroxypyruvate reductase: GRHPR.
9) D-Glycerate => 3-Phospho-D-glycerate. Reaction R01514. No gene is listed for this step.
10) From the product of step 7: Glycine => Ammonia. Glycine + Tetrahydrofolate + NAD+ <=> 5,10-Methylenetetrahydrofolate + Ammonia + CO2 + NADH + H+ (R01221, EC 1.4.1.27). Catalysed by glycine cleavage system P protein (glycine dehydrogenase): GLDC (129044493), 134739415; dihydrolipoyl dehydrogenase: DLD (129040177); glycine cleavage system T protein (aminomethyltransferase): AMT (129033346); glycine cleavage system H protein: GCSH (129015011).

Glyoxylate cycle (module M00012, partly present):
1) Acetyl-CoA + Oxaloacetate <=> Citrate. Citrate + CoA <=> Acetyl-CoA + H2O + Oxaloacetate (R00351, EC 2.3.3.1). Catalysed by citrate synthase: CS (129010789).
2) Citrate <=> cis-Aconitate. Citrate <=> cis-Aconitate + H2O (R01325, EC 4.2.1.3). Catalysed by aconitate hydratase: ACO2 (129023306), ACO1 (129044713).
3) cis-Aconitate <=> Isocitrate. Isocitrate <=> cis-Aconitate + H2O (R01900, EC 4.2.1.3). Catalysed by aconitate hydratase: ACO2, ACO1.
4) Isocitrate => Glyoxylate. Reaction R00479. No gene is listed for this step.
5) Acetyl-CoA + Glyoxylate => (S)-Malate. Reaction R00472 or R00473 then R10612. No gene is listed for this step.
6) (S)-Malate <=> Oxaloacetate. (S)-Malate + NAD+ <=> Oxaloacetate + NADH + H+ (R00342, EC 1.1.1.37). Catalysed by malate dehydrogenase: MDH1 (129030153); malate dehydrogenase: MDH2 (129041194).

Further reactions:
Acetyl-CoA => Acetoacetyl-CoA. 2 Acetyl-CoA <=> CoA + Acetoacetyl-CoA (R00238, EC 2.3.1.9). Catalysed by acetyl-CoA C-acetyltransferase: ACAT1 (129008965), ACAT2 (129038835).
(2S)-Ethylmalonyl-CoA <=> (2R)-Ethylmalonyl-CoA (R09979, EC 5.1.99.1). Catalysed by methylmalonyl-CoA/ethylmalonyl-CoA epimerase: 129014590, MCEE.
Glycolate <=> Glyoxylate. Glycolate + NADP+ <=> Glyoxylate + NADPH + H+ (R00465, EC 1.1.1.79). Catalysed by glyoxylate/hydroxypyruvate reductase: GRHPR.
L-Glutamate => L-Glutamine. ATP + L-Glutamate + Ammonia <=> ADP + Orthophosphate + L-Glutamine (R00253, EC 6.3.1.2). Catalysed by glutamine synthetase: GLUL (129011824).
Hydroxypyruvate <=> 2-Hydroxy-3-oxopropanoate (R01394, EC 5.3.1.22). Catalysed by hydroxypyruvate isomerase: HYI (129038493).
D-Glycerate => 2-Phospho-D-glycerate. D-Glycerate + ATP <=> 2-Phospho-D-glycerate + ADP (R08572, EC 2.7.1.165). Catalysed by glycerate 2-kinase: GLYCTK (129034171).
Acetate => Acetyl-CoA. ATP + Acetate + CoA <=> AMP + Diphosphate + Acetyl-CoA (R00235, EC 6.2.1.1). Catalysed by acetyl-CoA synthetase: ACSS2 (129021414), ACSS1 (129021494).
4-Hydroxy-2-oxoglutarate <=> Pyruvate + Glyoxylate (R00470, EC 4.1.3.16). Catalysed by 4-hydroxy-2-oxoglutarate aldolase: HOGA1 (129006120).
N-Formylderivatives => Formate. L-Formylkynurenine + H2O <=> Formate + L-Kynurenine (R01959, EC 3.5.1.9). Catalysed by arylformamidase: AFMID (129016894).

Modules complete in this genome:
Propanoyl-CoA metabolism, propanoyl-CoA => succinyl-CoA (M00741)
Glycine cleavage system (M00621)
